C4 photosynthetic carbon assimilation cycle, NADP-ME type

Organism: Zostera marina
Source: ZmarinaCyc enzyme list, placed on PMN pathways by enzyme name (computationally predicted pathway/genome database)

Identifier: PWY-241
Synonyms: PCA cycle; C4 photosynthesis
Pathway class: Photosynthesis
Expected taxonomic range: Embryophyta
Evidence in the reference record: computational

Summary (from the reference record of this pathway):
RUBISCO (ribulose bisphosphate carboxylase/oxygenase) has both carboxylase (photosynthetic CO2 fixation) and oxygenase (photorespiration) activity. The carboxylase activity requires high CO2/O2 ratio to fix CO2, whereas the oxygenase activity acts at a decreased CO2/O2 ratio. At the time of RUBISCO's first evolution, atmospheric CO2 concentration was very high and favored carboxylase activity. However, later in evolution, atmospheric O2 began to rise and RUBISCO oxygenase activity increased while carboxylase activity decreased. At current CO2 levels, photorespiration can reduce photosynthesis by more than 40%. C4 plants have evolved to response to lowered CO2 level. The C4 photosynthetic carbon assimilation cycle transports CO2 from mesophyll cells to bundle sheath cells via C4 acids and generates a much higher concentration of CO2 in the bundle sheath cells. The result is a suppression of photorespiration and the maximization of photosynthesis. There are three variations of the C4 photosynthetic carbon assimilation cycle. Here the presented one is the so-called NADP-ME (NADP-malic enzyme) variant, found in major C4 crops such as maize, sorghum, and sugar cane.

Reactions in order:
1. pyruvate + phosphate + ATP <=> H+ + phosphoenolpyruvate + AMP + diphosphate (EC 2.7.9.1; PYRUVATEORTHOPHOSPHATE-DIKINASE-RXN)
   enzyme: pyruvate phosphate dikinase, encoded by Zosma01g20510, Zosma02g25610
   follows step 6, 5
2. phosphoenolpyruvate + hydrogen carbonate => phosphate + oxaloacetate (EC 4.1.1.31; PEPCARBOX-RXN)
   enzyme: phosphoenolpyruvate carboxylase, encoded by Zosma05g15380, Zosma02g12160, Zosma05g25910, Zosma04g04800, Zosma05g32230, Zosma06g00180, Zosma01g23320
3. H+ + NADPH + oxaloacetate <=> (S)-malate + NADP+ (EC 1.1.1.82; MALATE-DEHYDROGENASE-NADP+-RXN)
   enzyme: malate dehydrogenase (NADP), encoded by Zosma05g27490
4. (S)-malate => (S)-malate [out] (TRANS-RXN-374)
   no enzyme is linked to this step in the database
5. (S)-malate + NADP+ => pyruvate + CO2 + NADPH (EC 1.1.1.40; MALIC-NADP-RXN)
   enzyme: malate dehydrogenase, encoded by Zosma05g21630, Zosma05g25130, Zosma05g25280, Zosma05g27490, Zosma05g29250, Zosma05g29490, Zosma06g11540, Zosma06g17180, Zosma06g19280
   follows step 3
6. pyruvate [in] => pyruvate [out] (TRANS-RXN0-570; location: inner membrane (sensu Gram-negative Bacteria))
   no enzyme is linked to this step in the database
7. hydrogen carbonate + H+ <=> CO2 + H2O (EC 4.2.1.1; RXN0-5224)
   no enzyme is linked to this step in the database

Genes (18): Zosma01g20510, Zosma02g25610, Zosma05g15380, Zosma02g12160, Zosma05g25910, Zosma04g04800, Zosma05g32230, Zosma06g00180, Zosma01g23320, Zosma05g27490, Zosma05g21630, Zosma05g25130, Zosma05g25280, Zosma05g29250, Zosma05g29490, Zosma06g11540, Zosma06g17180, Zosma06g19280
